One subsystem of 679663.3 (emmamglass/ProbioticsAndWomensHealth), a genome-scale metabolic model of Corynebacterium canis: 9 reactions and 17 genes.
The model file names no subsystems; reactions are grouped by the subsystem or pathway that their identifiers have in BiGG, VMH, KEGG or MetaCyc, so a group may be only a fragment of its pathway.
The model names genes by KEGG entries, such as cgy:CGLY_10085. These are probably homologs, not this organism's own genes.

reaction | equation | compartment | EC | gene rule | PMID
Phosphoglycolate Phosphatase, Glyoxysomal | 2-Phosphoglycolate + H2O -> Phosphate + Glycolate | cytosol | 3.1.3.18 | cgy:CGLY_10085 or aji:C0Z10_09325 | -
(S)-2-Hydroxy-Acid Oxidase | O2 + Glycolate -> H2O2 + Glyoxalate | cytosol | 1.1.3.15 | pak:HMPREF0675_3844 or pbor:BSF38_04437 | -
Glyoxylate Reductase (Nadp+) | NADP + Glycolate <-> NADPH + Glyoxalate + H+ | cytosol | 1.1.1.26, 1.1.1.79 | actn:L083_2737 | -
Formyltetrahydrofolate Hydrolase | H2O + 10-Formyltetrahydrofolate <-> Formate + H+ + Tetrahydrofolate | cytosol | 3.5.1.10 | caz:CARG_00830 or halj:G9465_17605 | -
Nad+ Oxidoreductase | NAD + Formate -> NADH + CO2 | cytosol | 1.17.1.9, 1.2.1.2 | cfm:BJL90_09760 | -
Aminomethyltransferase | NAD + Glycine + Tetrahydrofolate <-> 5-10-Methylenetetrahydrofolate + NADH + CO2 + NH3 | cytosol | 1.4.4.2, 1.8.1.4, 2.1.2.10 | lil:LA_2115 or ehr:EHR_12850 or dru:Desru_3401 or nmv:NITMOv2_0944 or caqu:CAQU_01065 | -
CAT | 2 H2O2 -> 2 H2O + O2 | cytosol | 1.11.1.21, 1.11.1.6 | caz:CARG_00535 | -
(2S)-ethylmalonyl-CoA epimerase | Ethylmalonyl-CoA <-> (2R)-ethylmalonyl-CoA | cytosol | 5.1.99.1 | caqu:CAQU_05260 or ttm:Tthe_1941 | -
Glycolaldehyde Dehydrogenase | H2O + NAD + Glycolaldehyde -> NADH + 2 H+ + Glycolate | cytosol | 1.2.1.21 | cmv:CMUST_02325 | -

Genes: pak:HMPREF0675_3844, pbor:BSF38_04437, cgy:CGLY_10085, aji:C0Z10_09325, caz:CARG_00830, halj:G9465_17605, caz:CARG_00535, cfm:BJL90_09760, lil:LA_2115, ehr:EHR_12850, dru:Desru_3401, nmv:NITMOv2_0944, caqu:CAQU_01065, caqu:CAQU_05260, ttm:Tthe_1941, cmv:CMUST_02325, actn:L083_2737

Subsystem: Glyoxylate and dicarboxylate metabolism